# Penicillin and cephalosporin biosynthesis - Azospirillum baldaniorum Sp245
KEGG pathway abs00311
Organism: Azospirillum baldaniorum Sp245 (Prokaryotes > Bacteria > Alphaproteobacteria > Azospirillum)
Derived from the reference map by orthology, which does not show that the pathway is active here.
Class: Metabolism > Biosynthesis of other secondary metabolites

Penicillins (Penams) and cephalosporins (cephems) are beta-lactam antibiotics containing 6-aminopenicillanate (6-APA) and 7-aminocephalosporanate (7-ACA) nuclei, respectively. 6-APA and 7-ACA are key intermediates for a variety of semisynthetic penicillin and cephalosporin derivatives. Penicillins are produced only by fungi, while cephalosporins (including cephamycins) are produced by fungi and bacteria. Both antibiotics are synthesized from L-2-aminoadipate, L-cysteine and L-valine through a common pathway. It starts with the condensation of these three amino acids by the non-ribosomal peptide synthetase to form the tripeptide delta-(L-2-aminoadipyl)-L-cysteinyl-D-valine (ACV). The linear ACV tripeptide is then converted to bicyclic isopenicillin N by isopenicillin N synthase, in which the beta-lactam ring is formed. Isopenicillin N is the branch point of penicillin and cephalosporin pathways.

## Reactions
- Penicillin => 6-Aminopenicillanate. Penicillin + H2O <=> Carboxylate + 6-Aminopenicillanate (R02170, EC 3.5.1.11). Catalysed by penicillin G amidase: AZOBR_p1130068.
- Penicillin => Penicilloic acid. Penicillin + H2O <=> Penicilloic acid (R06363, EC 3.5.2.6). Catalysed by beta-lactamase class A: AZOBR_p220102.
